Organism: Spirometra erinaceieuropaei. Proteins placed by automatic annotation (unreviewed entries).

Sub-pathway: succinate from succinyl-CoA (ligase route)
Step 1 of 1: succinate--CoA ligase (ADP-forming) (EC 6.2.1.5); succinate--CoA ligase (GDP-forming) (EC 6.2.1.4). Genes: K7X0S7
  succinate + ATP + CoA = succinyl-CoA + ADP + phosphate [RHEA:17661]
  GTP + succinate + CoA = succinyl-CoA + GDP + phosphate [RHEA:22120]

Pathway: tricarboxylic acid cycle (carbohydrate metabolism) in Spirometra erinaceieuropaei.
